# Cell cycle organisation > organelle division > plastid division > dynamin-like protein (ARC5)

Organism: Prasinoderma coloniale
Source: MapMan bin assignment (PLAZA 5.0)

Genes assigned to this bin (1):
- PRCOL_00002637

Identifier: 13.6.1.3
Parent bin: Cell cycle organisation > organelle division > plastid division
